Pathway: Cationic antimicrobial peptide (CAMP) resistance - Parvimonas micra
KEGG pathway pmic01503
Organism: Parvimonas micra (Prokaryotes > Bacteria > other Bacillota > Parvimonas)
The steps and any description are KEGG's general ones. This genome's genes are matched to them by orthology.
Class: Human Diseases > Drug resistance: antimicrobial

Interactions and regulation (reference wiring, genes placed by orthology)
* Key: -> activation, -| inhibition, => induced expression, =| repressed expression, --- binding, -+- dissociation, ..> indirect effect, -/- lost interaction, ... state change.
* NW74_05440 [dltD] --- NW74_05445 [dltB]
* NW74_05450 [dltC] --- D-Alanine

Genes
* NW74_05455: alanine-phosphoribitol ligase [K03367; EC 6.1.1.13]
* NW74_05445: alanyl transferase [K03739]
* NW74_05450: alanine-phosphoribitol ligase [K14188; EC 6.1.1.13]
* NW74_05440: D-alanyl-lipoteichoic acid biosynthesis protein [K03740]
